Organism: Coffea canephora
Source: MapMan bin assignment (PLAZA 5.0)

Genes assigned to this bin (1):
- Cc03_g11520

MapMan bin: Protein biosynthesis > ribosome biogenesis > small ribosomal subunit (SSU) > SSU processome > pre-40S ribosomal subunit nuclear assembly > UtpC module > assembly factor (UTP22)
Identifier: 17.1.3.2.1.4.1
Parent bin: Protein biosynthesis > ribosome biogenesis > small ribosomal subunit (SSU) > SSU processome > pre-40S ribosomal subunit nuclear assembly > UtpC module
